A KEGG organism pathway
Organism: Streptomyces albireticuli (Prokaryotes > Bacteria > Actinomycetota > Streptomyces)
The steps and any description are KEGG's general ones. This genome's genes are matched to them by orthology.

## Reactions
1D-myo-Inositol 3-phosphate => myo-Inositol. 1D-myo-Inositol 3-phosphate + H2O <=> myo-Inositol + Orthophosphate (R01187, EC 3.1.3.25). Catalysed by myo-inositol-1(or 4)-monophosphatase: SMD11_1758, SMD11_4032.
1-Phosphatidyl-D-myo-inositol => Inositol 1-phosphate. 1-Phosphatidyl-D-myo-inositol + H2O <=> Inositol 1-phosphate + 1,2-Diacyl-sn-glycerol (R03332, EC 3.1.4.3). Catalysed by phospholipase C: plcC (SMD11_2069), SMD11_2773, plcC (SMD11_3735).
Inositol 1-phosphate => myo-Inositol. Inositol 1-phosphate + H2O <=> myo-Inositol + Orthophosphate (R01185, EC 3.1.3.25). Catalysed by myo-inositol-1(or 4)-monophosphatase: SMD11_1758, SMD11_4032.
myo-Inositol <=> 2,4,6/3,5-Pentahydroxycyclohexanone. myo-Inositol + NAD+ <=> 2,4,6/3,5-Pentahydroxycyclohexanone + NADH + H+ (R01183, EC 1.1.1.18). Catalysed by myo-inositol 2-dehydrogenase / D-chiro-inositol 1-dehydrogenase: iolG (SMD11_4428), iolG (SMD11_4429).
2,4,6/3,5-Pentahydroxycyclohexanone <=> 3D-3,5/4-Trihydroxycyclohexane-1,2-dione. 2,4,6/3,5-Pentahydroxycyclohexanone <=> 3D-3,5/4-Trihydroxycyclohexane-1,2-dione + H2O (R02782, EC 4.2.1.44). Catalysed by inosose dehydratase: iolE (SMD11_4427).
3D-3,5/4-Trihydroxycyclohexane-1,2-dione => 5-Deoxy-D-glucuronate. 3D-3,5/4-Trihydroxycyclohexane-1,2-dione + H2O <=> 5-Deoxy-D-glucuronate (R08603, EC 3.7.1.22). Catalysed by 3D-(3,5/4)-trihydroxycyclohexane-1,2-dione acylhydrolase (decyclizing): iolD (SMD11_4423).
5-Deoxy-D-glucuronate <=> 2-Deoxy-5-keto-D-gluconic acid (R08503, EC 5.3.1.30). Catalysed by 5-deoxy-glucuronate isomerase: iolB (SMD11_4424).
2-Deoxy-5-keto-D-gluconic acid => 2-Deoxy-5-keto-D-gluconic acid 6-phosphate. 2-Deoxy-5-keto-D-gluconic acid + ATP <=> 2-Deoxy-5-keto-D-gluconic acid 6-phosphate + ADP (R05661, EC 2.7.1.92). Catalysed by 5-dehydro-2-deoxygluconokinase: iolC (SMD11_4426).
3-Oxopropanoate => Acetyl-CoA. 3-Oxopropanoate + CoA + NAD+ <=> Acetyl-CoA + CO2 + NADH + H+ (R00705, EC 1.2.1.18, 1.2.1.27). Catalysed by malonate-semialdehyde dehydrogenase (acetylating) / methylmalonate-semialdehyde dehydrogenase: mmsA (SMD11_4422).
3-Oxopropanoate => Acetyl-CoA. 3-Oxopropanoate + CoA + NADP+ <=> Acetyl-CoA + CO2 + NADPH + H+ (R00706, EC 1.2.1.18). Catalysed by malonate-semialdehyde dehydrogenase (acetylating) / methylmalonate-semialdehyde dehydrogenase: mmsA.
Glycerone phosphate => D-Glyceraldehyde 3-phosphate. D-Glyceraldehyde 3-phosphate <=> Glycerone phosphate (R01015, EC 5.3.1.1). Catalysed by triosephosphate isomerase (TIM): SMD11_5093.
1D-myo-Inositol 3-phosphate => 1-Phosphatidyl-1D-myo-inositol 3-phosphate. 1D-myo-Inositol 3-phosphate + CDP-diacylglycerol <=> 1-Phosphatidyl-1D-myo-inositol 3-phosphate + CMP (R13328, EC 2.7.8.-). Catalysed by phosphatidylinositol phosphate synthase: SMD11_5507.
myo-Inositol 4-phosphate => myo-Inositol. myo-Inositol 4-phosphate + H2O <=> myo-Inositol + Orthophosphate (R01186, EC 3.1.3.25). Catalysed by myo-inositol-1(or 4)-monophosphatase: SMD11_1758, SMD11_4032.
D-Glucose 6-phosphate <=> 1D-myo-Inositol 3-phosphate (R07324, EC 5.5.1.4). Catalysed by myo-inositol-1-phosphate synthase: SMD11_3422, SMD11_6762.
1D-chiro-Inositol <=> 1-Keto-D-chiro-inositol. 1D-chiro-Inositol + NAD+ <=> 1-Keto-D-chiro-inositol + NADH + H+ (R09951, EC 1.1.1.369). Catalysed by myo-inositol 2-dehydrogenase / D-chiro-inositol 1-dehydrogenase: iolG.

## Other genes on the map
SMD11_0743: acid phosphatase [K21302; EC 3.1.3.64]

Name of this pathway: Inositol phosphate metabolism - Streptomyces albireticuli
KEGG pathway salj00562
Class: Metabolism > Carbohydrate metabolism
